ABC transporters - Nitrosococcus halophilus
KEGG pathway nhl02010
Organism: Nitrosococcus halophilus (Prokaryotes > Bacteria > other Gammaproteobacteria > Nitrosococcus)
Derived from the reference map by orthology, which does not show that the pathway is active here.
Class: Environmental Information Processing > Membrane transport

Interactions and regulation (reference wiring, genes placed by orthology)
  Orthophosphate is linked to the complex of Nhal_2978 [pstB]/Nhal_2292 [pstB] + Nhal_2979 [pstA]/Nhal_2291 [pstA] + Nhal_2980 [pstC]/Nhal_2290 [pstC] + Nhal_2981 [pstS]/Nhal_2289 [pstS] (relation type not given).
  Tungstate is linked to the complex of Nhal_0510 [tupC] + Nhal_0511 [tupB] + Nhal_0509 [tupA] (relation type not given).
  Lipopolysaccharide is linked to the complex of Nhal_2594 [wzt]/Nhal_3634 [wzt]/Nhal_3669 [wzt] + Nhal_3635 [wzm]/Nhal_3670 [wzm]/Nhal_2593 [wzm] (relation type not given).
  Lipoprotein is linked to the complex of Nhal_0532 [lolD] + Nhal_0533 [lolC_E_F] (relation type not given).
  Lipopolysaccharide is linked to the complex of Nhal_0335 [lptB] + Nhal_3015 [lptG] + Nhal_3014 [lptF] (relation type not given).
  Heme is linked to the complex of Nhal_0857 [ccmA] + Nhal_0856 [ccmB] + Nhal_0855 [ccmC] (relation type not given).
  Maltose/Maltodextrin is linked to Nhal_1608 [msmX] (relation type not given).
  Betaine/Choline/L-Proline is linked to the complex of Nhal_2568 [opuA] + Nhal_2569 [opuC] (relation type not given).
  Galactose oligosaccharide/Cyclomaltodextrin/Maltodextrin is linked to Nhal_1608 [msmX] (relation type not given).
  Melibiose/Raffinose/Isomaltotriose is linked to Nhal_1608 [msmX] (relation type not given).
  Mannitol/D-Sorbitol is linked to Nhal_1608 [msmX] (relation type not given).
  Sucrose/Maltose/alpha,alpha-Trehalose is linked to Nhal_1608 [msmX] (relation type not given).
  alpha,alpha-Trehalose/Maltose is linked to the complex of Nhal_1609 [thuG] + Nhal_1610 [thuF] + Nhal_1611 [thuE] (relation type not given).
  Cellobiose is linked to Nhal_1608 [msmX] (relation type not given).
  alpha-1,5-L-Arabinobiose/alpha-1,5-L-Arabinotriose/alpha-1,5-L-Arabinotetraose is linked to Nhal_1608 [msmX] (relation type not given).
  Chitobiose is linked to Nhal_1608 [msmX] (relation type not given).
  Phospholipid is linked to the complex of Nhal_0341 [mlaF]/Nhal_0468 [mlaF] + Nhal_0342 [mlaE]/Nhal_0469 [mlaE] + Nhal_0344 [mlaC] group (Nhal_0344 [mlaC], Nhal_0347 [mlaC], Nhal_0769 [mlaC], Nhal_1237 [mlaC]) + Nhal_0343 [mlaD]/Nhal_0467 [mlaD] + Nhal_0345 [mlaB] (relation type not given).
  D-Glucose/D-Mannose is linked to Nhal_1608 [msmX] (relation type not given).
  Zinc cation is linked to the complex of Nhal_2278 [znuC] + Nhal_2279 [znuB] + Nhal_2277 [znuA] (relation type not given).

Genes
  Nhal_0509: extracellular solute-binding protein family 1 [K05772]
  Nhal_0511: binding-protein-dependent transport systems inner membrane component [K05773]
  Nhal_0510: ABC transporter related protein [K06857; EC 7.3.2.6]
  Nhal_2569: Substrate-binding region of ABC-type glycine betaine transport system [K05845, K05846]
  Nhal_2568: ABC transporter related protein [K05847; EC 7.6.2.9]
  Nhal_1608: ABC transporter related protein [K10112; EC 7.5.2.-]
  Nhal_1611: extracellular solute-binding protein family 1 [K10236]
  Nhal_1610: binding-protein-dependent transport systems inner membrane component [K10237]
  Nhal_1609: binding-protein-dependent transport systems inner membrane component [K10238]
  Nhal_0344: toluene tolerance family protein [K07323]
  Nhal_0347: toluene tolerance family protein [K07323]
  Nhal_0769: toluene tolerance family protein [K07323]
  Nhal_1237: hopanoid biosynthesis associated membrane protein HpnM [K07323]
  Nhal_0343: Mammalian cell entry related domain protein [K02067]
  Nhal_0467: Mammalian cell entry related domain protein [K02067]
  Nhal_0342: protein of unknown function DUF140 [K02066]
  Nhal_0469: protein of unknown function DUF140 [K02066]
  Nhal_0345: Sulfate transporter/antisigma-factor antagonist STAS [K07122]
  Nhal_0341: ABC transporter related protein [K02065]
  Nhal_0468: ABC transporter related protein [K02065]
  Nhal_2981: phosphate binding protein [K02040]
  Nhal_2289: phosphate binding protein [K02040]
  Nhal_2980: phosphate ABC transporter, inner membrane subunit PstC [K02037]
  Nhal_2290: binding-protein-dependent transport systems inner membrane component [K02037]
  Nhal_2979: phosphate ABC transporter, inner membrane subunit PstA [K02038]
  Nhal_2291: phosphate ABC transporter, inner membrane subunit PstA [K02038]
  Nhal_2978: ABC transporter related protein [K02036; EC 7.3.2.1]
  Nhal_2292: phosphate ABC transporter, ATPase subunit [K02036; EC 7.3.2.1]
  Nhal_2277: periplasmic solute binding protein [K09815]
  Nhal_2279: ABC-3 protein [K09816]
  Nhal_2278: ABC transporter related protein [K09817; EC 7.2.2.20]
  Nhal_3635: ABC-2 type transporter [K09690]
  Nhal_3670: ABC-2 type transporter [K09690]
  Nhal_2593: ABC-2 type transporter [K09690]
  Nhal_2594: ABC transporter related protein [K09691; EC 7.5.2.14]
  Nhal_3634: ABC transporter related protein [K09691; EC 7.5.2.14]
  Nhal_3669: ABC transporter related protein [K09691; EC 7.5.2.14]
  Nhal_0533: lipoprotein releasing system, transmembrane protein, LolC/E family [K09808]
  Nhal_0532: lipoprotein releasing system, ATP-binding protein [K09810; EC 7.6.2.-]
  Nhal_0854: heme exporter protein CcmD [K02196]
  Nhal_0855: heme exporter protein CcmC [K02195]
  Nhal_0856: heme exporter protein CcmB [K02194]
  Nhal_0857: heme exporter protein CcmA [K02193; EC 7.6.2.5]
  Nhal_3014: permease YjgP/YjgQ family protein [K07091]
  Nhal_3015: permease YjgP/YjgQ family protein [K11720]
  Nhal_0335: ABC transporter related protein [K06861; EC 7.5.2.5]
  Nhal_0527: lipid A ABC exporter, fused ATPase and inner membrane subunits MsbA [K11085; EC 7.5.2.6]
  Nhal_0833: ABC transporter related protein [K11004]
  Nhal_1784: cyclic peptide transporter [K06159]
